Galactose metabolism in Polycladomyces abyssicola

Class: Carbohydrate metabolism. Proteins placed by automatic annotation (unreviewed entries).

Member: galactokinase (EC 2.7.1.6). Genes: galK (JIR001_19870, A0A8D5UFL1)
  alpha-D-galactose + ATP = alpha-D-galactose 1-phosphate + ADP + H(+) [RHEA:13553]
Member: UDP-glucose--hexose-1-phosphate uridylyltransferase (EC 2.7.7.12). Genes: galT (JIR001_19880, A0A8D5UFF1)
  alpha-D-galactose 1-phosphate + UDP-alpha-D-glucose = alpha-D-glucose 1-phosphate + UDP-alpha-D-galactose [RHEA:13989]
Member: UDP-glucose 4-epimerase (EC 5.1.3.2). Genes: galE (JIR001_19860, A0A8D5ZPC0)
  UDP-alpha-D-glucose = UDP-alpha-D-galactose [RHEA:22168]
